# Carbohydrate metabolism > nucleotide sugar biosynthesis > GDP-L-fucose synthesis

Organism: Arabidopsis thaliana
Source: MapMan bin assignment (Mercator4 X4, Ensembl Plants 39)

Carbohydrate metabolism > nucleotide sugar biosynthesis > GDP-L-fucose synthesis > de novo biosynthesis (3):
GER1, GER2, GMD1

Carbohydrate metabolism > nucleotide sugar biosynthesis > GDP-L-fucose synthesis > salvage biosynthesis (1):
- FKGP (L-fucokinase/GDP-L-fucose pyrophosphorylase)

Identifier: 3.8.2
Parent bin: Carbohydrate metabolism > nucleotide sugar biosynthesis
Child terms with annotated genes: Carbohydrate metabolism > nucleotide sugar biosynthesis > GDP-L-fucose synthesis > de novo biosynthesis (3); Carbohydrate metabolism > nucleotide sugar biosynthesis > GDP-L-fucose synthesis > salvage biosynthesis (1)
